FOXO-mediated transcription of cell cycle genes

Organism: Drosophila melanogaster
Source: Reactome R-DME-9617828

Inferred computationally, by protein orthology, from the curated human pathway; names of forms and residue numbers follow that pathway's proteins.

Evidence (PubMed): 18787071, 15084259, 25843800, 11884591, 14734530, 24452601, 11094066, 23580232, 18375530, 11964479, 21196578, 18444242, 16493026, 14966295, 10783894, 16885393, 23918930, 24047697, 21159781, 15458387, 12048180, 17353275

Part of: FOXO-mediated transcription

Steps in order:

1. FOXO1,FOXO3,FOXO4 bind p-2S-SMAD2/3:SMAD4
Equation: p-2S-SMAD2,3:SMAD4 + foxo(1-655) → FOXO1,FOXO3,FOXO4:p-2S-SMAD2/3:SMAD4
Takes place in: nucleoplasm
Where:
  p-2S-SMAD2,3:SMAD4 = any of p-2S-SMAD3:p-2S-SMAD3:SMAD4, p-2S-SMAD2:p-2S-SMAD2:SMAD4, p-2S-SMAD2:p-2S-SMAD3:SMAD4
  p-2S-SMAD3:p-2S-SMAD3:SMAD4 = complex of Med, 2 phospho-Smox(1-425) {O-phospho-L-serine at 423, O-phospho-L-serine at 425}
  p-2S-SMAD2:p-2S-SMAD2:SMAD4 = complex of Med, 2 phospho-Smox(2-467) {O-phospho-L-serine at 465, O-phospho-L-serine at 467}
  p-2S-SMAD2:p-2S-SMAD3:SMAD4 = complex of Med, phospho-Smox(2-467) {O-phospho-L-serine at 465, O-phospho-L-serine at 467}, phospho-Smox(1-425) {O-phospho-L-serine at 423, O-phospho-L-serine at 425}
  FOXO1,FOXO3,FOXO4:p-2S-SMAD2/3:SMAD4 = complex of p-2S-SMAD2,3:SMAD4, foxo(1-655)
Evidence (PubMed): 15084259
Follows, from another pathway: The SMAD2/3:SMAD4 complex transfers to the nucleus (in SMAD2/SMAD3:SMAD4 heterotrimer regulates transcription)
Leads to: step 2

2. FOXG1 binds FOXO:SMAD complexes
Equation: slp2 + FOXO3,(FOXO1,FOXO4):p-2S-SMAD2/3:SMAD4 → FOXG1:FOXO3,(FOXO1,FOXO4):p-2S-SMAD2/3:SMAD4
Takes place in: nucleoplasm
Where:
  FOXO3,(FOXO1,FOXO4):p-2S-SMAD2/3:SMAD4 = complex of foxo(1-673), p-2S-SMAD2,3:SMAD4
  FOXG1:FOXO3,(FOXO1,FOXO4):p-2S-SMAD2/3:SMAD4 = complex of slp2, FOXO3,(FOXO1,FOXO4):p-2S-SMAD2/3:SMAD4
Evidence (PubMed): 15084259

Participating genes (4): Med, Smox, foxo, slp2